Pyruvate fermentation to lactate in Celeribacter neptunius

Class: Fermentation. Proteins placed by automatic annotation (unreviewed entries).

Sub-pathway: (S)-lactate from pyruvate
Step 1 of 1: L-lactate dehydrogenase (EC 1.1.1.27). Genes: ldh (SAMN04487991_1609, A0A1I3P9T5)
  (S)-lactate + NAD(+) = pyruvate + NADH + H(+) [RHEA:23444]
